Regulon: PK13567.1 targets
Species: Cannabis sativa
Database: PlantRegMap
Method: promoter scan with the factor's binding motif, no further support

Genes with the motif in their promoter (1839):
PK00030.1, PK00030.2, PK00038.1_3, PK00075.1, PK00130.1_2, PK00256.2, PK00256.3, PK00256.4, PK00280.1_3, PK00291.2, PK00317.1, PK00327.1, PK00356.1, PK00366.1_2, PK00367.1_3, PK00436.1, PK00505.1, PK00540.2, PK00547.1, PK00547.1_3, PK00547.1_5, PK00558.1, PK00596.1, PK00603.2, PK00616.1_3,
PK00616.1_4, PK00640.1, PK00648.2, PK00652.1_2, PK00658.1, PK00670.4, PK00702.11, PK00733.1, PK00734.1, PK00737.1_2, PK00737.1_3, PK00749.1_2, PK00749.2, PK00749.2_2, PK00754.1, PK00754.2, PK00754.3, PK00757.1_2, PK00757.2_2, PK00759.1, PK00765.1, PK00772.2, PK00772.2_2, PK00805.1_2, PK00805.2,
PK00831.1, PK00831.1_2, PK00831.1_3, PK00831.2, PK00831.2_2, PK00831.2_3, PK00834.1_5, PK00834.2_4, PK00850.1_5, PK00855.1_2, PK00861.3, PK00861.3_2, PK00880.1_5, PK00882.1, PK00882.1_2, PK00904.1_2, PK00910.1, PK00926.1_2, PK00942.1, PK00962.1_2, PK00962.1_4, PK00962.1_5, PK00976.2, PK00991.1_2, PK01023.13_9,
PK01023.14_36, PK01023.14_60, PK01023.18_2, PK01025.1_2, PK01031.2, PK01031.2_2, PK01056.1, PK01056.1_2, PK01100.4_2, PK01122.2_2, PK01153.1, PK01153.1_2, PK01153.2, PK01153.2_2, PK01174.1, PK01229.1, PK01232.3, PK01232.5, PK01265.1, PK01290.1_2, PK01302.1, PK01325.1_4, PK01341.1_2, PK01345.1, PK01359.1,
PK01389.1, PK01389.1_2, PK01396.1_2, PK01398.1, PK01406.1, PK01414.1, PK01417.1_7, PK01423.1_2, PK01424.1_2, PK01471.1_2, PK01471.1_4, PK01477.1, PK01477.1_2, PK01487.1_605, PK01487.1_619, PK01487.1_797, PK01509.1, PK01525.1, PK01525.1_2, PK01536.1, PK01536.2, PK01538.3_19, PK01608.1_2, PK01616.2_4, PK01641.1_5,
PK01655.1_2, PK01656.1_4, PK01665.7_2, PK01692.11, PK01693.1, PK01693.1_2, PK01706.1_3, PK01711.2, PK01711.5, PK01775.1, PK01775.1_3, PK01786.1_3, PK01786.1_7, PK01800.1, PK01800.1_2, PK01815.1, PK01818.2, PK01876.1, PK01970.3_3, PK01972.2_3, PK01972.3_3, PK01972.4_4, PK01972.7_3, PK01973.1, PK02013.1,
PK02027.1_4, PK02035.1_5, PK02070.1, PK02078.1, PK02094.1_3, PK02100.1, PK02100.1_2, PK02104.1_4, PK02117.1, PK02140.1_2, PK02151.1, PK02151.2, PK02151.2_2, PK02151.3, PK02151.3_2, PK02171.1_2, PK02171.2, PK02172.1_2, PK02172.1_3, PK02172.1_4, PK02178.1_4, PK02219.2, PK02247.1_2, PK02288.1, PK02288.2,
PK02293.1, PK02293.2, PK02300.1_2, PK02301.1, PK02305.1, PK02308.1_4, PK02311.9_2, PK02348.1, PK02364.2, PK02387.1, PK02391.1_2, PK02391.1_5, PK02391.2_2, PK02417.1_3, PK02421.1_2, PK02421.1_4, PK02454.2_4, PK02467.1, PK02473.2, PK02473.3, PK02473.4, PK02488.1_2, PK02497.2, PK02497.2_2, PK02510.2,
PK02529.1, PK02529.2, PK02529.3, PK02545.1, PK02568.1, PK02568.1_3, PK02611.1_3, PK02621.1_2, PK02621.1_3, PK02664.2_2, PK02664.2_3, PK02674.1_2, PK02677.1_130, PK02677.1_189, PK02677.2_227, PK02677.2_68, PK02694.1, PK02694.1_2, PK02697.1_3, PK02697.2_2, PK02698.1, PK02717.1, PK02719.1_5, PK02724.1, PK02742.1_4,
PK02748.1_4, PK02821.1, PK02823.1_3, PK02826.1_3, PK02826.2, PK02827.1, PK02827.2, PK02851.1_2, PK02860.1_3, PK02898.3, PK02898.9, PK02923.1, PK02923.1_2, PK02932.1, PK02935.1, PK02936.1_2, PK02936.2_2, PK02949.1, PK02957.1_2, PK02957.1_3, PK02957.1_4, PK02957.1_6, PK02957.1_7, PK02957.1_8, PK02957.1_9,
PK02973.1, PK02980.3, PK02980.3_2, PK02981.1, PK02981.2, PK02987.2_155, PK02987.2_199, PK02987.2_238, PK02987.2_55, PK02987.2_59, PK02987.4_188, PK02987.4_223, PK02987.4_238, PK02987.4_279, PK02987.4_41, PK02987.4_63, PK02991.1_2, PK03034.1, PK03057.1, PK03084.2, PK03087.1, PK03120.1, PK03120.2, PK03121.1, PK03121.1_2,
PK03158.1, PK03158.2, PK03201.1_4, PK03201.1_5, PK03205.1, PK03205.1_2, PK03209.1_2, PK03209.2_2, PK03232.1_2, PK03256.1, PK03259.1_3, PK03292.1_2, PK03295.1_2, PK03301.1, PK03326.1_3, PK03326.1_4, PK03333.2, PK03341.1_3, PK03341.1_4, PK03370.1, PK03387.1, PK03395.1, PK03395.2, PK03407.1_3, PK03440.1,
PK03461.1, PK03536.1, PK03558.1, PK03574.1_2, PK03574.2_2, PK03601.1, PK03649.1, PK03666.2_2, PK03724.2, PK03727.1, PK03743.1, PK03792.2, PK03792.2_2, PK03802.1_4, PK03807.1, PK03837.4, PK03842.2, PK03848.3, PK03849.1, PK03849.1_2, PK03849.3, PK03898.2, PK03907.1_4, PK03932.2, PK03938.1,
PK03952.1, PK03952.1_2, PK03952.1_3, PK03956.1, PK03977.1, PK04004.1_5, PK04004.2, PK04007.1_3, PK04007.1_4, PK04029.3_2, PK04042.12, PK04083.1_2, PK04083.2, PK04091.1_4, PK04094.1_3, PK04147.1, PK04201.1, PK04222.2, PK04253.1, PK04253.1_2, PK04253.2, PK04253.2_2, PK04279.1, PK04279.2, PK04279.3,
PK04286.1, PK04294.1, PK04332.1_2, PK04336.2_2, PK04336.2_3, PK04341.1_5, PK04356.1, PK04371.1_2, PK04372.1_2, PK04372.1_3, PK04408.1_3, PK04421.1, PK04427.1, PK04427.1_2, PK04437.1_12, PK04441.1, PK04443.1_2, PK04466.1, PK04481.1_2, PK04492.1_3, PK04499.1_3, PK04502.1, PK04502.1_2, PK04527.1, PK04533.1_2,
PK04565.1, PK04565.2, PK04570.1, PK04573.1_3, PK04573.1_4, PK04583.2, PK04602.1_4, PK04603.1, PK04603.1_2, PK04674.1, PK04693.1, PK04699.1, PK04702.1_37, PK04702.1_46, PK04707.1, PK04721.1_2, PK04724.1_2, PK04738.1, PK04740.1, PK04758.1, PK04760.1, PK04809.1, PK04809.2, PK04814.1_3, PK04826.1_11,
PK04826.1_7, PK04834.1, PK04834.1_2, PK04844.2, PK04844.5, PK04887.1, PK04899.1_3, PK04914.1, PK04914.1_2, PK04914.1_3, PK04929.1_2, PK04929.1_3, PK04950.1, PK04950.2, PK04986.1_3, PK04986.1_4, PK05006.1_3, PK05016.2, PK05022.1, PK05022.1_2, PK05022.2, PK05022.2_2, PK05044.1_2, PK05044.2, PK05055.1,
PK05087.1, PK05094.2_3, PK05094.3_3, PK05094.7, PK05094.7_2, PK05100.1_3, PK05100.1_6, PK05100.2_3, PK05118.1, PK05118.1_2, PK05121.2, PK05128.1, PK05128.1_3, PK05128.2, PK05128.2_2, PK05130.1_2, PK05163.1_2, PK05221.1, PK05226.1_2, PK05232.1_2, PK05254.1_2, PK05294.1_2, PK05319.2, PK05329.1_3, PK05339.1,
PK05339.2, PK05339.3, PK05385.1_7, PK05387.1, PK05387.1_2, PK05413.3, PK05415.1, PK05421.1, PK05425.1, PK05425.1_2, PK05477.1, PK05493.1, PK05495.2, PK05510.1, PK05539.1_2, PK05541.1_3, PK05541.1_4, PK05559.1_2, PK05579.1_3, PK05588.1, PK05588.1_2, PK05588.2, PK05588.2_2, PK05588.3, PK05593.1,
PK05593.1_2, PK05654.2_3, PK05686.1, PK05720.1, PK05781.1_2, PK05781.1_4, PK05781.2, PK05896.1, PK05969.2, PK05972.1, PK05972.1_2, PK05978.2, PK05986.1_2, PK05989.1, PK05989.2, PK05998.1, PK06009.2, PK06015.2, PK06041.1, PK06041.1_2, PK06041.2, PK06041.2_2, PK06054.1_4, PK06054.1_5, PK06054.2_3,
PK06054.2_4, PK06068.2, PK06104.1, PK06105.1, PK06156.1_3, PK06156.2_2, PK06172.1_3, PK06174.1, PK06174.1_2, PK06175.1, PK06175.1_2, PK06180.1_2, PK06180.1_3, PK06182.1, PK06225.2, PK06256.1, PK06257.1, PK06279.1_2, PK06286.1, PK06286.1_2, PK06286.2, PK06286.2_2, PK06304.1, PK06341.1, PK06357.3,
PK06383.1, PK06405.1_2, PK06425.1_3, PK06429.1, PK06429.1_2, PK06429.2, PK06429.2_2, PK06447.1, PK06474.1, PK06488.1, PK06515.2, PK06515.3, PK06515.6, PK06533.1_2, PK06546.1, PK06599.1, PK06612.1, PK06612.2_4, PK06612.3_4, PK06614.1_4, PK06614.4_122, PK06614.4_156, PK06614.4_178, PK06614.4_224, PK06614.4_52,
PK06628.1, PK06643.1_2, PK06693.1_5, PK06693.1_9, PK06695.1, PK06705.1, PK06705.1_2, PK06705.1_3, PK06755.1, PK06792.1, PK06792.1_2, PK06792.2, PK06816.1, PK06816.1_2, PK06822.1, PK06828.1, PK06850.1_2, PK06889.1, PK06896.5, PK06896.6, PK06903.1, PK06908.1, PK06915.4, PK06943.1_2, PK06943.2,
PK06989.1_2, PK07006.1, PK07049.1, PK07049.2, PK07086.1_5, PK07101.1, PK07153.1_3, PK07153.2, PK07209.1, PK07218.1_2, PK07227.1, PK07227.2, PK07229.1, PK07245.1, PK07245.1_2, PK07271.1_3, PK07294.2, PK07344.1, PK07344.1_2, PK07349.1, PK07369.1, PK07383.1_5, PK07408.1, PK07408.1_2, PK07415.1,
PK07416.1, PK07469.1, PK07475.1, PK07492.2, PK07520.1, PK07529.1_2, PK07529.1_4, PK07529.2_2, PK07529.2_3, PK07566.1, PK07570.1_2, PK07601.1, PK07620.1, PK07620.1_2, PK07624.1_3, PK07664.1, PK07664.1_2, PK07684.3, PK07706.2_2, PK07728.1_2, PK07782.1, PK07831.1, PK07836.1_5, PK07838.1_5, PK07838.2_4,
PK07852.2, PK07867.3, PK07918.1_2, PK07930.1_4, PK07930.2, PK07974.1, PK07981.1, PK07981.2, PK07981.2_2, PK07999.1, PK08013.1, PK08032.3, PK08048.1, PK08075.1_2, PK08075.1_4, PK08140.1, PK08140.2_2, PK08174.2, PK08184.1, PK08191.1, PK08260.1_2, PK08317.1, PK08358.1_2, PK08364.1, PK08372.1,
PK08438.1, PK08448.1_4, PK08469.1, PK08469.2, PK08522.2, PK08533.1, PK08595.1_3, PK08629.1, PK08683.1, PK08691.1, PK08691.1_23, PK08691.1_39, PK08700.1_2, PK08706.1, PK08734.1, PK08741.1_8, PK08745.1_2, PK08745.2, PK08750.1, PK08752.1_2, PK08756.5, PK08796.2, PK08796.2_2, PK08796.3, PK08836.1_3,
PK08840.1_2, PK08840.1_3, PK08855.1, PK08885.1_3, PK08927.1, PK08929.1_2, PK08977.1, PK08984.1, PK09033.1, PK09077.1, PK09093.3_2, PK09093.4, PK09118.1_2, PK09160.1_3, PK09198.1, PK09226.1, PK09238.1, PK09249.1, PK09249.1_2, PK09256.2, PK09291.3, PK09356.1_2, PK09357.1, PK09358.2, PK09382.1,
PK09382.1_2, PK09407.3, PK09408.1_6, PK09408.3_4, PK09408.4, PK09408.4_4, PK09408.4_5, PK09415.2, PK09416.1_3, PK09416.1_4, PK09420.2_2, PK09440.1_2, PK09486.1_2, PK09486.2, PK09487.1, PK09513.1, PK09513.1_2, PK09630.1, PK09633.1, PK09633.1_4, PK09659.1, PK09697.1, PK09697.1_2, PK09709.2, PK09720.1_2,
PK09812.2, PK09827.1, PK09827.1_2, PK09845.1_3, PK09845.1_6, PK09855.3_3, PK09876.1, PK09896.1_2, PK09898.1, PK09898.1_2, PK09920.4_2, PK09920.5, PK09928.1, PK09952.1, PK09960.1, PK09994.1, PK09994.2, PK10003.3, PK10073.2, PK10073.8, PK10129.1, PK10149.1, PK10149.1_2, PK10153.1, PK10173.1_2,
PK10177.1, PK10193.1, PK10213.2, PK10220.1_2, PK10229.1, PK10229.1_2, PK10248.1_4, PK10260.2_2, PK10260.2_3, PK10269.3, PK10269.4, PK10269.5, PK10269.6, PK10269.7, PK10278.1, PK10282.1_2, PK10284.1, PK10294.1_2, PK10367.1_4, PK10399.1, PK10438.1, PK10438.2, PK10446.1, PK10503.1, PK10526.1,
PK10526.1_2, PK10552.3, PK10560.1, PK10560.1_2, PK10560.2, PK10560.2_2, PK10584.1_4, PK10615.1, PK10620.16, PK10620.23, PK10620.23_2, PK10621.1, PK10623.1, PK10639.1, PK10642.1, PK10747.1, PK10784.1, PK10784.2, PK10821.1_3, PK10828.1_2, PK10836.8_2, PK10836.8_3, PK10856.1_2, PK10856.1_3, PK10870.1,
PK10888.1, PK10888.1_2, PK10902.1, PK10916.1_2, PK10916.2_2, PK10957.1, PK10964.1, PK10982.1, PK10983.5_27, PK10997.1, PK11018.1_47, PK11018.1_61, PK11037.1, PK11037.1_2, PK11066.2, PK11066.2_2, PK11066.6, PK11066.6_2, PK11067.1, PK11069.1_2, PK11208.1, PK11208.1_2, PK11233.1_2, PK11238.1, PK11238.1_2,
PK11238.2, PK11274.1, PK11303.1_2, PK11310.1_4, PK11353.1, PK11386.1, PK11419.1, PK11429.1, PK11472.1_4, PK11472.2_4, PK11564.1, PK11564.1_3, PK11574.1_4, PK11615.1_3, PK11629.1, PK11646.1, PK11646.1_2, PK11693.1, PK11742.1, PK11762.1, PK11787.1_2, PK11787.1_4, PK11802.1_4, PK11802.1_5, PK11829.1_18,
PK11835.1, PK11835.1_2, PK11861.1_2, PK11861.1_3, PK11889.1_2, PK11907.1, PK11919.1, PK11925.1, PK11950.1, PK11973.1, PK11991.1, PK11991.2, PK11991.3, PK12022.1_2, PK12038.1, PK12041.1, PK12080.1_2, PK12135.1_2, PK12143.1, PK12164.1, PK12168.1, PK12184.1, PK12189.1, PK12207.1_2, PK12207.1_3,
PK12254.1, PK12254.1_2, PK12254.1_3, PK12255.1_2, PK12297.1, PK12308.1_2, PK12314.1_2, PK12318.1, PK12404.1_5, PK12404.1_8, PK12422.1, PK12486.1_2, PK12518.1, PK12552.2, PK12596.1, PK12598.3, PK12629.1_3, PK12636.1, PK12655.1, PK12665.1, PK12670.1, PK12680.1_2, PK12686.1, PK12707.3, PK12721.1,
PK12752.1_4, PK12769.1, PK12807.1, PK12807.1_2, PK12807.1_3, PK12818.1_8, PK12834.1_14, PK12839.1, PK12851.1, PK12857.1, PK12882.1, PK12889.1_2, PK12972.1_3, PK12977.1, PK12982.1, PK12987.1, PK12987.1_2, PK13073.1, PK13108.1_2, PK13201.1, PK13268.1_7, PK13289.1, PK13293.1, PK13340.1, PK13352.1_2,
PK13352.1_3, PK13386.1_2, PK13386.1_3, PK13398.1_2, PK13398.2_2, PK13414.6, PK13438.1_2, PK13442.1, PK13442.1_2, PK13448.1, PK13448.1_3, PK13519.1, PK13552.1, PK13566.2, PK13566.2_2, PK13566.3, PK13566.3_2, PK13567.1, PK13571.1, PK13597.1, PK13667.1_3, PK13677.1_2, PK13692.3_8, PK13714.1, PK13714.1_2,
PK13714.2, PK13714.2_2, PK13726.1, PK13746.1, PK13746.1_2, PK13748.1, PK13762.1, PK13762.2_3, PK13772.1, PK13777.1, PK13846.1, PK13846.2, PK13895.1, PK13902.5_3, PK13944.1, PK13955.1_4, PK13957.1, PK13960.3, PK13967.1, PK13997.1_2, PK13997.1_3, PK13999.1, PK14031.1, PK14031.1_2, PK14038.2_2,
PK14039.1, PK14075.1, PK14075.2, PK14095.2, PK14125.1, PK14137.1_2, PK14230.1, PK14278.11, PK14317.1, PK14358.1, PK14358.2, PK14371.1, PK14414.1, PK14418.1, PK14426.1_2, PK14426.2, PK14431.1, PK14431.1_2, PK14449.1, PK14449.2, PK14476.1_2, PK14497.2, PK14500.1, PK14522.1_4, PK14538.1_2,
PK14563.1, PK14588.1, PK14588.1_2, PK14609.1_2, PK14624.1, PK14638.1_2, PK14638.1_4, PK14638.1_7, PK14640.1_2, PK14684.4, PK14699.1, PK14719.1, PK14719.1_2, PK14721.1, PK14734.1, PK14734.1_2, PK14778.1_3, PK14794.1_2, PK14806.1, PK14819.1_3, PK14819.2, PK14823.1_4, PK14828.1, PK14843.1, PK14844.2_3,
PK14844.2_4, PK14883.1, PK14947.2_10, PK14947.2_2, PK14954.1, PK14957.2, PK14975.1_2, PK14975.1_4, PK15039.1_2, PK15039.1_3, PK15040.1_3, PK15045.1, PK15048.1_2, PK15099.1_5, PK15099.2, PK15122.1, PK15122.1_2, PK15149.1_2, PK15149.1_3, PK15164.1, PK15164.1_2, PK15164.1_3, PK15169.1, PK15186.1_2, PK15186.1_3,
PK15233.1, PK15240.1_3, PK15317.1, PK15351.4, PK15351.4_2, PK15352.1_2, PK15352.2_2, PK15363.1_5, PK15369.1_3, PK15376.1, PK15393.1, PK15393.2, PK15436.1_3, PK15450.1, PK15471.1, PK15471.1_2, PK15478.2, PK15491.1_6, PK15491.2_5, PK15558.2, PK15575.1_2, PK15575.1_3, PK15575.2_2, PK15575.2_3, PK15585.1,
PK15602.1, PK15629.1_2, PK15629.3_3, PK15632.1_3, PK15643.1, PK15643.1_2, PK15659.1, PK15659.1_2, PK15702.1_2, PK15705.1, PK15712.1, PK15712.2, PK15716.1, PK15716.1_2, PK15758.1, PK15810.2, PK15813.1, PK15834.1_5, PK15834.2_4, PK15838.1_3, PK15849.1_2, PK15857.2_2, PK15858.2, PK15898.1_3, PK15898.1_4,
PK15898.1_5, PK15910.1, PK15964.1_3, PK15964.1_4, PK15997.1, PK16006.1, PK16007.1_2, PK16007.2_2, PK16098.1_2, PK16098.3, PK16121.1, PK16121.1_2, PK16200.1, PK16200.1_3, PK16210.1, PK16217.1_3, PK16241.6, PK16241.7, PK16250.3_7, PK16250.4_12, PK16258.1, PK16299.1_105, PK16299.1_12, PK16299.1_14, PK16299.1_169,
PK16299.1_192, PK16299.1_21, PK16299.1_24, PK16299.1_248, PK16299.1_372, PK16299.1_64, PK16299.1_70, PK16299.1_83, PK16304.1, PK16332.1_2, PK16332.1_4, PK16339.1, PK16340.1, PK16349.1, PK16351.1_2, PK16356.2, PK16356.2_2, PK16360.3, PK16360.4, PK16361.1, PK16394.1, PK16400.1, PK16401.1_3, PK16418.1, PK16436.1,
PK16501.1_2, PK16506.1_18, PK16532.1, PK16546.1_2, PK16546.2, PK16560.1, PK16596.1, PK16642.1, PK16713.1, PK16739.1, PK16747.4, PK16761.2_3, PK16771.1_2, PK16771.1_3, PK16771.2_2, PK16771.2_3, PK16804.1, PK16808.1_2, PK16831.1_2, PK16885.1, PK16888.1_2, PK16888.2, PK16888.3, PK16897.1_2, PK16897.2_2,
PK16897.3_2, PK16906.1_9, PK16906.3, PK16908.1, PK16930.1, PK16932.2, PK16932.3, PK16935.1, PK16951.1_6, PK17043.1_2, PK17043.2, PK17055.1, PK17071.1, PK17092.1, PK17101.1_2, PK17190.1_2, PK17190.1_3, PK17243.2, PK17245.1, PK17264.1, PK17278.1, PK17278.1_2, PK17278.1_3, PK17282.2, PK17355.1,
PK17369.1_23, PK17369.1_75, PK17369.3_8, PK17369.9_14, PK17369.9_20, PK17371.1, PK17380.1, PK17397.1_2, PK17412.1_3, PK17425.1, PK17428.1_8, PK17428.2, PK17428.2_2, PK17447.1, PK17462.1_2, PK17477.1, PK17502.2_2, PK17502.2_3, PK17502.3, PK17502.3_2, PK17513.1, PK17543.1_5, PK17543.2, PK17555.1_4, PK17560.1,
PK17574.1, PK17599.1_2, PK17605.1, PK17607.1_3, PK17619.1, PK17619.2, PK17726.1_2, PK17726.1_3, PK17726.1_7, PK17728.1_4, PK17745.1, PK17752.1, PK17753.1, PK17875.1, PK17875.1_3, PK17878.1, PK17884.1, PK17917.1, PK17917.1_2, PK17918.1, PK17983.2, PK17992.1, PK18050.2, PK18058.1, PK18094.1,
PK18094.1_2, PK18099.1, PK18099.1_2, PK18183.1, PK18184.1, PK18194.2, PK18194.3, PK18194.4, PK18230.1, PK18230.1_2, PK18285.1_2, PK18339.1, PK18339.1_2, PK18360.1_2, PK18360.2, PK18394.1, PK18396.1_2, PK18407.1, PK18407.1_2, PK18460.1_2, PK18505.1, PK18523.1_4, PK18532.1, PK18532.1_2, PK18561.1,
PK18600.1_5, PK18637.1, PK18640.1_4, PK18640.1_8, PK18649.1, PK18767.1, PK18838.1_3, PK18856.1, PK18863.1, PK18884.1, PK18894.1, PK18946.1, PK18949.1, PK18950.1, PK18964.1, PK18964.1_2, PK18978.1, PK18998.1, PK19015.1_2, PK19015.1_3, PK19015.1_4, PK19020.1_4, PK19036.1_4, PK19036.2_4, PK19059.1,
PK19099.1_2, PK19099.1_3, PK19145.2_2, PK19164.1, PK19164.2, PK19173.3_60, PK19174.1, PK19192.1_5, PK19255.1, PK19280.1, PK19290.1, PK19298.1_2, PK19298.1_3, PK19325.1, PK19371.1, PK19375.1, PK19454.1, PK19504.1, PK19504.1_2, PK19510.1, PK19558.1, PK19634.1, PK19634.1_2, PK19652.1, PK19674.10,
PK19674.2, PK19674.4, PK19674.4_2, PK19676.1, PK19676.1_2, PK19702.1_2, PK19703.1_2, PK19703.1_4, PK19703.1_5, PK19725.1_2, PK19732.1, PK19823.1_2, PK19865.1_2, PK19881.1_2, PK19958.1, PK19992.1_2, PK19992.2_2, PK20032.2_3, PK20032.2_4, PK20039.1_2, PK20044.1_3, PK20103.1, PK20107.1, PK20109.1, PK20113.1_2,
PK20135.1, PK20164.1_2, PK20209.1_3, PK20271.1_3, PK20289.1, PK20317.1, PK20325.1, PK20325.1_2, PK20326.1, PK20326.1_2, PK20329.1, PK20379.1_3, PK20477.1_2, PK20492.1, PK20492.1_2, PK20550.1, PK20552.2, PK20553.1, PK20553.1_2, PK20565.1_3, PK20629.2, PK20629.2_2, PK20629.3, PK20645.1, PK20748.1,
PK20779.1_2, PK20802.1_2, PK20907.1, PK20952.1, PK20983.1_4, PK20983.1_5, PK21012.1, PK21012.2, PK21046.1, PK21053.1_3, PK21053.1_4, PK21093.1, PK21093.2, PK21095.1, PK21168.1, PK21196.1_2, PK21227.1_3, PK21249.1_2, PK21259.1_2, PK21259.2_2, PK21285.1, PK21285.1_2, PK21365.1, PK21375.1, PK21375.2,
PK21411.1, PK21411.1_2, PK21433.2, PK21434.1, PK21493.1_2, PK21518.1, PK21518.1_3, PK21518.1_4, PK21528.1, PK21544.1, PK21591.1_5, PK21607.1, PK21644.1, PK21648.1, PK21685.1_2, PK21685.1_3, PK21733.1, PK21757.1, PK21757.1_2, PK21800.1_2, PK21805.1, PK21818.1_2, PK21823.1, PK21840.1, PK21840.1_2,
PK21845.1, PK21865.1, PK21878.1, PK21878.1_2, PK21886.1_3, PK21886.1_4, PK21886.2, PK21886.2_2, PK21973.1, PK21996.1, PK22003.1_4, PK22016.1_2, PK22059.1, PK22071.1, PK22071.1_3, PK22086.1, PK22097.1_3, PK22121.1_3, PK22121.1_4, PK22149.1, PK22182.1, PK22251.1, PK22269.1, PK22271.1_3, PK22306.1_2,
PK22306.2, PK22308.1_4, PK22327.1, PK22347.1, PK22356.1, PK22380.1, PK22453.1_2, PK22460.1_2, PK22475.2, PK22530.1, PK22610.1_3, PK22610.2, PK22617.1_2, PK22621.1, PK22649.1, PK22692.1_2, PK22720.1, PK22743.1_2, PK22743.1_3, PK22782.2, PK22784.1_2, PK22813.1, PK22844.1, PK22855.1_2, PK22894.1,
PK22894.1_3, PK22909.1, PK22925.1_3, PK22942.1_2, PK22942.1_3, PK22945.1, PK22960.1_5, PK22963.1, PK22981.1, PK22986.1, PK22986.1_2, PK22986.1_3, PK22986.1_7, PK22999.1, PK23010.1, PK23016.1, PK23016.1_2, PK23046.1_2, PK23096.1, PK23101.1, PK23160.1, PK23173.1, PK23183.1, PK23186.1, PK23188.1_2,
PK23193.1, PK23245.1, PK23263.1, PK23286.1, PK23299.1_41, PK23301.1, PK23307.1, PK23417.1, PK23456.1_6, PK23473.1, PK23537.1, PK23554.1_2, PK23554.1_3, PK23585.1, PK23602.1_2, PK23641.1, PK23645.1, PK23661.1, PK23742.1_3, PK23804.1_4, PK23860.1, PK23862.1, PK23862.1_2, PK23903.1, PK23903.1_2,
PK23963.7, PK23982.2_4, PK23997.1, PK23997.1_2, PK24109.1, PK24173.1_2, PK24186.1_3, PK24202.1_2, PK24202.1_3, PK24202.1_4, PK24210.1_5, PK24228.1, PK24324.1, PK24356.1_3, PK24376.1_4, PK24382.1_2, PK24401.1_2, PK24470.1, PK24531.1, PK24541.1_3, PK24542.1, PK24547.1_2, PK24594.1, PK24613.1_2, PK24613.1_3,
PK24653.1, PK24653.1_2, PK24679.1_2, PK24679.1_3, PK24688.1, PK24689.1, PK24694.1, PK24797.1, PK24804.1, PK24810.1_2, PK24830.1_2, PK24862.1, PK24862.1_2, PK24898.1, PK24914.1, PK24941.2, PK24951.1_2, PK24951.1_3, PK24988.1, PK24988.1_2, PK25025.1, PK25075.2_2, PK25075.3_4, PK25164.1, PK25171.1_2,
PK25171.1_5, PK25193.1, PK25206.1_3, PK25254.1, PK25292.1_2, PK25298.1, PK25303.1_13, PK25303.1_15, PK25303.1_16, PK25323.1, PK25332.1_3, PK25344.1_2, PK25350.1, PK25350.1_2, PK25379.1, PK25379.1_2, PK25406.1, PK25406.1_2, PK25415.1, PK25462.1, PK25462.1_2, PK25481.1, PK25494.1_2, PK25496.1, PK25505.2_2,
PK25519.1_2, PK25519.1_3, PK25523.1, PK25525.1_2, PK25551.1_4, PK25630.1, PK25673.1_2, PK25673.1_3, PK25680.1, PK25701.1, PK25702.1, PK25708.2, PK25737.2_2, PK25758.1_2, PK25767.1_14, PK25767.1_17, PK25834.1_21, PK25834.1_70, PK25853.1, PK25861.1_4, PK25871.1, PK25881.1, PK25882.1, PK25931.1, PK25946.1,
PK25982.1, PK25994.1_2, PK25995.1_3, PK25995.1_5, PK26013.1, PK26133.1_2, PK26179.1, PK26184.1, PK26195.1, PK26308.1, PK26308.1_2, PK26308.1_5, PK26315.1, PK26343.1, PK26358.1, PK26393.1_5, PK26480.1, PK26507.1_2, PK26544.1, PK26554.1_3, PK26554.1_4, PK26555.1_3, PK26560.1, PK26590.1, PK26618.1_3,
PK26668.1, PK26712.1, PK26712.1_2, PK26748.1, PK26748.1_2, PK26762.1, PK26797.1, PK26798.1_7, PK26820.1, PK26824.1, PK26834.3, PK26837.1, PK26872.1_2, PK26872.1_3, PK26873.1_4, PK26877.1_2, PK26900.1, PK26900.1_2, PK26900.1_5, PK26965.1_2, PK26965.1_4, PK26982.1_2, PK27057.1, PK27070.1_103, PK27070.1_112,
PK27070.1_115, PK27070.1_162, PK27070.1_163, PK27070.1_172, PK27070.1_183, PK27070.1_188, PK27070.1_194, PK27070.1_220, PK27070.1_270, PK27070.1_285, PK27070.1_286, PK27070.1_300, PK27070.1_305, PK27070.1_307, PK27070.1_324, PK27070.1_342, PK27070.1_350, PK27070.1_403, PK27070.1_411, PK27070.1_425, PK27070.1_43, PK27070.1_449, PK27070.1_470, PK27070.1_473, PK27070.1_49,
PK27070.1_518, PK27070.1_535, PK27070.1_551, PK27070.1_584, PK27070.1_599, PK27070.1_610, PK27070.1_73, PK27070.1_8, PK27070.1_86, PK27078.1, PK27084.1, PK27093.1_3, PK27093.1_4, PK27096.1_2, PK27096.1_3, PK27132.1, PK27194.1_3, PK27315.1_2, PK27317.1_6, PK27344.1, PK27344.1_3, PK27357.1, PK27357.1_2, PK27377.1, PK27431.1_3,
PK27471.1, PK27490.1_2, PK27503.1, PK27552.1, PK27554.1, PK27589.1_2, PK27589.1_4, PK27637.1_2, PK27642.1, PK27676.1_2, PK27686.1, PK27727.1_3, PK27767.1_2, PK27775.1, PK27775.1_2, PK27802.1, PK27850.1, PK27851.1, PK27873.1, PK27875.1, PK27910.1_3, PK27959.1_2, PK27962.1, PK27981.1, PK27993.1,
PK27993.1_2, PK28000.1_3, PK28000.1_4, PK28000.1_5, PK28057.1, PK28074.1, PK28077.1, PK28077.1_2, PK28080.1, PK28080.1_2, PK28082.1, PK28111.1, PK28117.1_8, PK28186.1, PK28186.1_2, PK28205.1, PK28205.1_2, PK28212.1_2, PK28214.1, PK28244.1, PK28251.1, PK28251.1_2, PK28296.1, PK28297.1_2, PK28418.1_47,
PK28418.1_71, PK28430.1, PK28461.1, PK28461.1_2, PK28635.1, PK28664.1_5, PK28687.1_2, PK28687.1_4, PK28701.1_2, PK28701.1_3, PK28717.1, PK28720.1, PK28804.1, PK28824.1_2, PK28824.1_3, PK28828.1, PK28847.1, PK28851.1, PK28892.1_2, PK28898.1_2, PK28921.1, PK28938.1_3, PK28948.1, PK28948.1_2, PK28979.1_3,
PK29031.1, PK29041.1, PK29083.1, PK29083.1_2, PK29206.1, PK29206.1_2, PK29280.1, PK29305.1, PK29306.1_2, PK29322.1_2, PK29326.1_2, PK29327.1_3, PK29346.1_2, PK29359.1_4, PK29441.1, PK29442.1_4, PK29448.1_3, PK29459.1_2, PK29475.1, PK29475.1_2, PK29486.1_3, PK29517.1, PK29518.2, PK29518.7, PK29540.1,
PK29544.1, PK29544.1_2, PK29622.1_2, PK29625.1, PK29625.1_2, PK29636.1, PK29644.1, PK29667.1, PK29701.1, PK29711.1, PK29722.1_2, PK29739.1, PK29784.1, PK29844.1
